# Lipid metabolism > lipid degradation > glycerol metabolism > FAD-dependent glycerol-3-phosphate dehydrogenase

Organism: Zoysia japonica ssp. nagirizaki
Source: MapMan bin assignment (PLAZA 5.0)

Genes assigned to this bin (1):
- Zjn_sc00125.1.g00090.1.sm.mkhc

Identifier: 5.7.4.4
Parent bin: Lipid metabolism > lipid degradation > glycerol metabolism
